Cytoskeleton organisation > actin and tubulin folding > CCT chaperonin folding complex > subunit theta (CCT8)
Selaginella moellendorffii, MapMan bin assignment (PLAZA 5.0)

Identifier: 20.3.1.8
Parent bin: Cytoskeleton organisation > actin and tubulin folding > CCT chaperonin folding complex

Genes assigned to this bin (1):
- SMO353G0351
